Pentose phosphate pathway in Corynebacterium appendicis CIP 107643

Class: Carbohydrate degradation. Proteins placed by automatic annotation (unreviewed entries).

Sub-pathway: D-glyceraldehyde 3-phosphate and beta-D-fructose 6-phosphate from D-ribose 5-phosphate and D-xylulose 5-phosphate (non-oxidative stage)
Step 2 of 3: transaldolase (EC 2.2.1.2). Genes: tal (SAMN05444817_102295, A0A1N7IXP0)
  D-sedoheptulose 7-phosphate + D-glyceraldehyde 3-phosphate = D-erythrose 4-phosphate + beta-D-fructose 6-phosphate [RHEA:17053]

Sub-pathway: D-ribulose 5-phosphate from D-glucose 6-phosphate (oxidative stage)
Step 1 of 3: glucose-6-phosphate dehydrogenase (NADP(+)) (EC 1.1.1.49); glucose-6-phosphate dehydrogenase [NAD(P)(+)] (EC 1.1.1.363). Genes: zwf (SAMN05444817_102296, A0A1N7IXS9)
  D-glucose 6-phosphate + NADP(+) = 6-phospho-D-glucono-1,5-lactone + NADPH + H(+) [RHEA:15841]
Step 2 of 3: 6-phosphogluconolactonase (EC 3.1.1.31). Genes: pgl (SAMN05444817_102298, A0A1N7IXQ4)
  6-phospho-D-glucono-1,5-lactone + H2O = 6-phospho-D-gluconate + H(+) [RHEA:12556]
Step 3 of 3: phosphogluconate dehydrogenase (NADP(+)-dependent, decarboxylating) (EC 1.1.1.44). Genes: SAMN05444817_102215 (A0A1N7IWI2)
  6-phospho-D-gluconate + NADP(+) = D-ribulose 5-phosphate + CO2 + NADPH [RHEA:10116]
